Organism: Rattus norvegicus (translated from human by orthology)

Regulation collected from pathway and interaction resources:
1. Smurf1 inhibits [this gene product] [HINT, HPRD, LMPID, Lit-BM-17, SIGNOR, SPIKE; PMID 14701756, 16611643, 17510966, 17676934, 19914168, 19917253, 21685363, 21708152, 22152476, 22670624, 24828823, 28881580, 15761153, 15221015, 15231748, 17289590, 27447855, 22298955]
2. Acvr1 (Activin receptor type-1) activates [this gene product] [BEL-Large-Corpus, HPRD, HPRD-phos, PhosphoPoint, PhosphoSite, SIGNOR, SPIKE, SignaLink3, Wang, iPTMnet, phosphoELM; PMID 10085121, 19651622, 9136927, 9748228, 10583507, 10652350, 9335504, 11792802, 16189514, 18988627, 23331499]
3. A0A8I5Y0P5 activates (majority of sources) or inhibits [this gene product] [DIP, HINT, HPRD, HuRI, IntAct, Lit-BM-17, SIGNOR, SPIKE, SignaLink3, Wang; PMID 20937913, 11016919, 11158580, 14701756, 33961781, 15231748, 32296183, 15221015, 22298955, 23331499]
4. A0A8I5ZXN2 activates [this gene product] [BEL-Large-Corpus, HPRD, PhosphoNetworks, PhosphoPoint, PhosphoSite, SIGNOR, SignaLink3, Wang, iPTMnet, phosphoELM; PMID 10085121, 9136927, 9335504, 9748228, 11792802, 15212693, 19620713, 23331499, 9766532]
5. Smad6 activates (majority of sources) or inhibits [this gene product] [Cui2007, HPRD, KEGG, Lit-BM-17, SIGNOR, SignaLink3, Wang; PMID 11483516, 12857866, 9256479, 9436979, 18988627, 21071413, 23331499, 9335505]
6. Bmpr1a (Bone morphogenetic protein receptor type-1A) activates [this gene product] [BEL-Large-Corpus, BioGRID, HINT, HPRD, KEGG, Kinexus, Lit-BM-17, PhosphoPoint, SIGNOR, SPIKE, Wang, iPTMnet; PMID 9136927, 24412244, 11438941, 11792802, 19620713, 16189514]
7. Stub1 (E3 ubiquitin-protein ligase CHIP) inhibits [this gene product] [HINT, HPRD, Lit-BM-17, SIGNOR; PMID 14701756, 15708501, 21454478, 23344957, 15761153, 22298955]
8. Tgfbr1 activates [this gene product] [BEL-Large-Corpus, HPRD, HPRD-phos, PhosphoPoint, PhosphoSite, Wang, iPTMnet, phosphoELM; PMID 10085121, 19651622, 9136927, 9748228, 9335504, 15212693]
9. Lemd3 inhibits [this gene product] [HINT, HPRD, HuRI, IntAct, KEGG, Lit-BM-17, SPIKE; PMID 15489854, 30321401, 33961781, 15231748, 32296183]
10. Mapk1 inhibits [this gene product] [HINT, HPRD, HPRD-phos, KEGG, NCI-PID, PhosphoNetworks, PhosphoPoint, PhosphoSite, REACH, SIGNOR, iPTMnet, phosphoELM; PMID 17289590, 18045539, 19914168, 9335504, 19914161]
11. Acvrl1 (Activin receptor type-1-like) activates (majority of sources) or inhibits [this gene product] [HINT, SignaLink3, Wang; PMID 19592636, 34157307, 23331499, 9748228]
12. Ep300 activates [this gene product] [HPRD, NetPath, SIGNOR, Wang; PMID 10673036, 14500836, 12419246, 22298955]
13. Ctdsp1 inhibits (majority of sources) or activates [this gene product] [DEPOD, NCI-PID, SIGNOR, SignaLink3, Wang; PMID 16882717, 17085434, 23331499]
14. Ctdsp2 inhibits (majority of sources) or activates [this gene product] [DEPOD, NCI-PID, SIGNOR, SignaLink3, Wang; PMID 16882717, 17085434, 23331499]
15. Gsk3b activates (majority of sources) or inhibits [this gene product] [Lit-BM-17, PhosphoSite, SIGNOR, SignaLink3, iPTMnet; PMID 18045539, 25241761, 23331499]
16. Mapk3 (Mitogen-activated protein kinase 3) activates (majority of sources) or inhibits [this gene product] [NCI-PID, SIGNOR, SignaLink3; PMID 9335504, 10197981, 23331499]
17. Notch1 (Neurogenic locus notch homolog protein 1) activates [this gene product] [Cui2007, NetPath, SignaLink3, Wang; PMID 14500836, 14597575, 23331499]
18. Yap1 (Transcriptional coactivator YAP1) activates [this gene product] [HINT, Lit-BM-17, SIGNOR, SPIKE; PMID 19914168, 21685363, 23431053]
19. A0A8I5ZYM4 inhibits [this gene product] [HPRD, PhosphoSite, SIGNOR, iPTMnet, phosphoELM; PMID 19914161, 19914168]
20. A6J4J4 activates [this gene product] [PhosphoSite, REACH, SIGNOR, Sparser, iPTMnet; PMID 22588298, 23277204]
21. Cdk9 (Cyclin-dependent kinase 9) inhibits [this gene product] [HPRD, PhosphoSite, SIGNOR, iPTMnet, phosphoELM; PMID 19914161, 19914168]
22. Ctdspl inhibits [this gene product] [DEPOD, NCI-PID, SIGNOR, Wang; PMID 16882717, 17085434]
23. Ppm1a activates (majority of sources) or inhibits [this gene product] [DEPOD, NCI-PID, SIGNOR, SignaLink3, Wang; PMID 16931515, 23331499]
24. Skil inhibits [this gene product] [HPRD, SIGNOR; PMID 12426322, 12419246]
25. Smad2 (SMAD family member 2) activates [this gene product] [HINT, InnateDB, KEGG, Lit-BM-17; PMID 9111321, 18729074]
26. A0A8I6A2T9 acts on [this gene product] [HPRD, PhosphoPoint; PMID 15761153]
27. A6HG65 inhibits [this gene product] [PhosphoSite, SIGNOR, dbPTM, iPTMnet; PMID 21690388]
28. Bmp4 activates [this gene product] [Sparser, Wang; PMID 29780169]
29. Creb1 (Cyclic AMP-responsive element-binding protein 1) activates [this gene product] [SPIKE; PMID 20864035]
30. Eif2ak4 (eIF-2-alpha kinase GCN2) acts on [this gene product] [HPRD, PhosphoPoint; PMID 15761153]
31. Map3k7 (Mitogen-activated protein kinase kinase kinase 7) activates [this gene product] [REACH, SIGNOR; PMID 19536134]
32. Map4k4 inhibits [this gene product] [PhosphoSite, SIGNOR; PMID 21690388]
33. Mast4 acts on [this gene product] [PhosphoPoint, SPIKE; PMID 15231748]
34. Pdp1 ([Pyruvate dehydrogenase [acetyl-transferring]]-phosphatase 1, mitochondrial) inhibits [this gene product] [DEPOD, SIGNOR; PMID 16510868]
35. Pdp2 ([Pyruvate dehydrogenase [acetyl-transferring]]-phosphatase 2, mitochondrial) inhibits [this gene product] [DEPOD, SIGNOR; PMID 16510868]
36. Ppp2ca (Serine/threonine-protein phosphatase 2A catalytic subunit alpha isoform) acts on [this gene product] [DEPOD; PMID 19339557]
37. Ppp2cal1 acts on [this gene product] [DEPOD; PMID 19339557]
38. Ppp2cb (Serine/threonine-protein phosphatase 2A catalytic subunit beta isoform) acts on [this gene product] [DEPOD; PMID 19339557]
39. Ski inhibits [this gene product] [SIGNOR; PMID 12419246]
40. Tgfb1i1 inhibits [this gene product] [SignaLink3; PMID 21996749]
41. Tnik inhibits [this gene product] [PhosphoSite, SIGNOR, iPTMnet; PMID 21690388]
42. Zranb2 (Zinc finger Ran-binding domain-containing protein 2) inhibits [this gene product] [SignaLink3; PMID 22021003]
43. Signalling regulators without a cited paper, each activates [this gene product]: A6HQI1, A6HTK6, A6JGS6, A6KFT6, A6KKY0, Acvr2a, Acvr2b, Amh, Bmp6, Bmpr2, Cav1, Csnk2b, Eng, Tgfb1, Tgfb3, Tgfbr2 [Wang]; Amhr2 [KEGG, Wang]
44. Signalling regulators without a cited paper, each inhibits [this gene product]: A6JZD3, Ephb2 [KEGG]; Ppp1ca [Wang]; Smad7, Smad9 [KEGG, Wang]
45. Signalling regulators without a cited paper, each acts on [this gene product]: Cdk7 [HPRD, PhosphoSite, iPTMnet, phosphoELM]; Map2k3, Uhmk1 [PhosphoPoint]; Prkcd [iPTMnet]
46. A0A0G2JSI8 regulates transcription of [this gene product] [HTRIdb; PMID 20610535]
47. Gata1 (Erythroid transcription factor) induces transcription of [this gene product] [TRRUST, DoRothEA confidence D; PMID 22036566]
48. Tcf7l2 induces transcription of [this gene product] [ExTRI, GEREDB, NTNU.Curated; PMID 20803090]
49. Binding partners, no direction known: A0A0G2JSI8 [HPRD, IntAct, Lit-BM-17, SPIKE; PMID 17183365, 23734213]; A0A8I6ACW4 [HPRD, SPIKE; PMID 15231748, 16189514]; A0A8I6AEH6 [HPRD, SPIKE; PMID 15231748, 16189514]; A0A8I6AJT7 [HPRD, SPIKE; PMID 15231748]; A0A8I6ALZ8 [HPRD, SPIKE; PMID 12167862]; A6HI38 [HPRD, SPIKE; PMID 11163184, 16189514]; A6IP03 [HPRD, SPIKE; PMID 15231748]; A6JWF9 [HPRD, SPIKE; PMID 15231748]; A6K3C8 [HPRD, SPIKE; PMID 15231748]; Akr1b1 [HPRD, SPIKE; PMID 15231748, 16189514]; Akr1b1-ps2 [HPRD, SPIKE; PMID 15231748, 16189514]; Ankrd27 [HPRD, SPIKE; PMID 15231748]; Ap2a2 [HPRD, SPIKE; PMID 15231748, 16189514]; B2RZ74 [HPRD, SPIKE; PMID 15231748]; Chmp3 [HPRD, SPIKE; PMID 15231748, 16189514]; Dab2 [Cui2007, Wang]; Dusp9 [KEGG]; Ewsr1 [HPRD, SPIKE; PMID 15231748, 16713569]; Gmeb1 [HPRD, SPIKE; PMID 15231748, 16189514]; Hbp1 [HPRD, SPIKE; PMID 15231748, 16713569]; Kat2b [Cui2007, HPRD, NetPath, SPIKE, Wang; PMID 14500836]; Kmt2b [HPRD, SPIKE; PMID 15231748]; Kmt2d [HPRD, SPIKE; PMID 15231748]; LOC134479624 [HPRD, SPIKE; PMID 15231748]; LOC134484273 [HPRD, SPIKE; PMID 15231748]; Mbd1 [HPRD, SPIKE; PMID 15231748, 16713569]; Nedd4 [BioGRID, Lit-BM-17, SPIKE; PMID 21308777, 15231748]; Nedd9 [HPRD, Lit-BM-17, SPIKE; PMID 11118211, 15231748]; Neurog1 [HPRD, SPIKE; PMID 11239394, 16189514]; Notch3 [Cui2007, Wang]
50. Binding partners, no direction known: Pias4 [HINT, HPRD, Lit-BM-17, SPIKE; PMID 12904571, 15231748, 16189514]; Pigq [HPRD, SPIKE; PMID 15231748, 16189514]; Psmb4 [BioGRID, HINT, HPRD, HuRI, IntAct, Lit-BM-17, SPIKE; PMID 11438941, 11571290, 12097147, 15231748, 32296183, 16189514]; Psmd11 [HPRD, SPIKE; PMID 15231748]; Rfx1 [HPRD, SPIKE; PMID 15231748]; Rps27a [HINT, HPRD; PMID 11438941, 15761153]; [this gene product] [HINT, HPRD, IntAct, Lit-BM-17, NetPath; PMID 11016919, 11779505, 15246821, 9111321, 15231748, 14500836]; Smad3 [HINT, HPRD, InnateDB, Lit-BM-17; PMID 9111321, 15761153, 18729074]; Smad5 [HPRD, SPIKE, Wang; PMID 15231748, 16189514]; Smarce1 [HPRD, SPIKE; PMID 15231748]; Sox5 [HPRD, SPIKE; PMID 15231748]; Sqstm1 [HPRD, InnateDB; PMID 15761153]; Stard13 [HPRD, SPIKE; PMID 15231748]; Ttf1 [HPRD, SPIKE; PMID 15231748]; Ttf2 [HPRD, SPIKE; PMID 15231748]; Uba52l1 [HINT, HPRD; PMID 11438941, 15761153]; Xpc [HPRD, SPIKE; PMID 15231748]; Zbtb44 [HPRD, SPIKE; PMID 15231748, 16189514]; Zeb2 [HINT, HPRD, Lit-BM-17, SPIKE; PMID 10400677, 12714599, 15231748, 22365546]; Zfp423 [HPRD, SPIKE; PMID 10660046, 16713569]; Zfp494 [HPRD, SPIKE; PMID 15231748]; Zfp494l1 [HPRD, SPIKE; PMID 15231748]; Zfp512b [InnateDB, SPIKE; PMID 15231748]; Zfp523 [HPRD, SPIKE; PMID 15231748]; Znf8 [HINT, HPRD, InnateDB; PMID 12370310, 15231748]

Target: Smad1
Identifier: A0A0G2JSQ6